Glyoxylate cycle in Achromobacter insolitus

Class: Carbohydrate metabolism. Proteins placed by automatic annotation (unreviewed entries).

Sub-pathway: (S)-malate from isocitrate
Step 2 of 2: malate synthase (EC 2.3.3.9). Genes: glcB (LMG6000_02770, A0A6S7FAM7)
  glyoxylate + acetyl-CoA + H2O = (S)-malate + CoA + H(+) [RHEA:18181]
